AMP biosynthesis via salvage pathway in Gynuella sunshinyii YC6258

Class: Purine metabolism. Proteins placed by automatic annotation (unreviewed entries).

Sub-pathway: AMP from ADP
Step 1 of 1: adenylate kinase (EC 2.7.4.3). Genes: adk (YC6258_04495, A0A0C5VPE6)
  AMP + ATP = 2 ADP [RHEA:12973]

Sub-pathway: AMP from adenine
Step 1 of 1: adenine phosphoribosyltransferase (EC 2.4.2.7). Genes: apt (YC6258_02276, A0A0C5V4B2)
  AMP + diphosphate = 5-phospho-alpha-D-ribose 1-diphosphate + adenine [RHEA:16609]
